L-threonine degradation via oxydo-reductase pathway in Kitasatospora setae KM-6054

Class: Amino-acid degradation. Proteins placed by automatic annotation (unreviewed entries).

Sub-pathway: glycine from L-threonine
Step 1 of 2: L-threonine 3-dehydrogenase (EC 1.1.1.103). Genes: tdh (KSE_72100, E4NJ17)
  L-threonine + NAD(+) = (2S)-2-amino-3-oxobutanoate + NADH + H(+) [RHEA:13161]
Step 2 of 2: glycine C-acetyltransferase (EC 2.3.1.29). Genes: kbl (KSE_72110, E4NJ18)
  glycine + acetyl-CoA = (2S)-2-amino-3-oxobutanoate + CoA [RHEA:20736]
